A KEGG organism pathway
Organism: Pseudozyma flocculosa (Eukaryotes > Fungi > Basidiomycetes > Ustilaginomycetes)
Genes are placed on KEGG's reference pathway by orthology. The organism may not use every step.

Genes:
PFL1_04132: hypothetical protein [K18723]
PFL1_01284: hypothetical protein [K18655; EC 5.6.2.7]
PFL1_01282: hypothetical protein [K14298]
PFL1_03094: hypothetical protein [K14297]
PFL1_06865: hypothetical protein [K14319]
PFL1_01402: hypothetical protein [K10577]
PFL1_01435: hypothetical protein [K14304]
PFL1_02668: hypothetical protein [K14004]
PFL1_04357: hypothetical protein [K14301]
PFL1_01952: hypothetical protein [K14300]
PFL1_03781: hypothetical protein [K14306]
PFL1_04021: hypothetical protein [K14307]
PFL1_01634: hypothetical protein [K14308]
PFL1_05857: hypothetical protein [K14310]
PFL1_02114: hypothetical protein [K14311]
PFL1_06429: hypothetical protein [K14312]
PFL1_06427: hypothetical protein [K14309]
PFL1_04739: hypothetical protein [K14315]
PFL1_00794: hypothetical protein [K18725]
PFL1_05279: hypothetical protein [K20724]
PFL1_02431: hypothetical protein [K09291]
PFL1_03936: hypothetical protein [K18722]
PFL1_01794: hypothetical protein [K18722]
PFL1_05136: hypothetical protein [K18721]
PFL1_04496: hypothetical protein [K15042]
PFL1_01582: hypothetical protein [K14293]
PFL1_05767: hypothetical protein [K18752]
PFL1_03542: hypothetical protein [K15436]
PFL1_01415: hypothetical protein [K20221]
PFL1_03737: hypothetical protein [K20223]
PFL1_03457: hypothetical protein [K20224]
PFL1_05837: hypothetical protein [K25201]
PFL1_01894: hypothetical protein [K14290]
PFL1_02759: hypothetical protein [K18423]
PFL1_06340: hypothetical protein [K14288]
PFL1_04028: hypothetical protein [K07936]
PFL1_03924: hypothetical protein [K07936]
PFL1_01298: hypothetical protein [K03231]
PFL1_06646: hypothetical protein [K12882]
PFL1_04311: hypothetical protein [K12883]
PFL1_00942: hypothetical protein [K07562]
PFL1_01431: hypothetical protein [K12876]
PFL1_02579: hypothetical protein [K12877]
PFL1_02004: hypothetical protein [K13025; EC 5.6.2.7]
PFL1_04219: hypothetical protein [K14324]
PFL1_01110: hypothetical protein [K12881]
PFL1_00778: hypothetical protein [K12881]
PFL1_00560: hypothetical protein [K14326; EC 5.6.2.5, 5.6.2.3]
PFL1_02491: hypothetical protein [K14327]
PFL1_00650: hypothetical protein [K14328]
PFL1_03582: hypothetical protein [K14284]
PFL1_05153: hypothetical protein [K14285]
PFL1_02874: hypothetical protein [K12812; EC 5.6.2.7]
PFL1_00077: hypothetical protein [K13171]
PFL1_04345: hypothetical protein [K14294]
PFL1_01432: hypothetical protein [K12878]
PFL1_04859: hypothetical protein [K12879]
PFL1_05556: hypothetical protein [K13174]
PFL1_03907: hypothetical protein [K12880]

The pathway described above: Nucleocytoplasmic transport - Pseudozyma flocculosa
KEGG pathway pfp03013
Class: Genetic Information Processing > Translation

The exchange of molecules between the nucleus and cytoplasm is mediated through nuclear pore complexes (NPCs) embedded in the nuclear envelope. The NPC is composed of highly conserved, distinct structural modules: the inner pore ring, the cytoplasmic and nuclear rings as well as the cytoplasmic filaments and the nuclear basket. Nuclear transport receptors (e.g. importins and exportins) mediate translocation of cargos through the NPC. Cargo proteins harbouring a nuclear export signal (NES) bind to exportins and Ran-GTP to form an export complex in the nucleoplasm. Nuclear export of bulk mRNA is provided by the non-karyopherin transport proteins TAP-p15 in a Ran-GTP-independent manner. Several EJC factors are known to function in mRNA export.
